Pyridoxal 5'-phosphate salvage in Oryza punctata

Class: Cofactor metabolism. Proteins placed by automatic annotation (unreviewed entries).

Sub-pathway: pyridoxal 5'-phosphate from pyridoxamine 5'-phosphate
Step 1 of 1: NAD(P)H-hydrate epimerase (EC 5.1.99.6). Genes: OPUNC10G07100 (A0A0E0M744)
  (6R)-NADHX = (6S)-NADHX [RHEA:32215]
  (6R)-NADPHX = (6S)-NADPHX [RHEA:32227]
Step 1 of 1: NAD(P)H-hydrate epimerase (EC 5.1.99.6). Genes: OPUNC10G07100 (A0A0E0M743)
  (6R)-NADPHX = (6S)-NADPHX [RHEA:32227]
  (6R)-NADHX = (6S)-NADHX [RHEA:32215]

Not placed at a step:
Other members. Genes: OPUNC03G01120 (A0A0E0K7W7)
